Protoheme biosynthesis in Oceanisphaera arctica

Class: Porphyrin-containing compound metabolism. Proteins placed by automatic annotation (unreviewed entries).

Sub-pathway: protoheme from protoporphyrin-IX
Step 1 of 1: protoporphyrin ferrochelatase (EC 4.98.1.1); coproporphyrin ferrochelatase (EC 4.99.1.9). Genes: hemH (UN63_01840, A0A2P5TR36)
  heme b + 2 H(+) = protoporphyrin IX + Fe(2+) [RHEA:22584]
  Fe-coproporphyrin III + 2 H(+) = coproporphyrin III + Fe(2+) [RHEA:49572]

Not placed at a step:
Other members. Genes: UN63_11345 (A0A2P5TKQ6)
